Hopanoid biosynthesis in Nonomuraea jiangxiensis

Class: Secondary metabolite biosynthesis. Proteins placed by automatic annotation (unreviewed entries).

Other members. Genes: SAMN05421869_101597 (A0A1G8A295)
